One subsystem of Gut microbiome atlas model msp_1577, a genome-scale metabolic model of unclassified Clostridiales 5 (metagenomic species pangenome msp_1577): 11 reactions.
The model file names no subsystems; reactions are grouped by the subsystem or pathway that their identifiers have in BiGG, VMH, KEGG or MetaCyc, so a group may be only a fragment of its pathway.

1. L-Tryotophan indole-lyase (deaminating), EC 4.1.99.1
   H2O + L-Tryptophan -> NH3 + Pyruvate + indol  (cytosol)

2. L-Tryptophan:oxygen 2-oxidoreductase(decarboxylating), EC 1.13.12.3
   O2 + L-Tryptophan -> H2O + CO2 + Indole-3-acetamide  (cytosol)

3. Indole-3-acetamide amidohydrolase, EC 3.5.1.4
   H2O + Indole-3-acetamide -> NH3 + Indoleacetate  (cytosol)

4. 3-Indoleacetonitrile aminohydrolase, EC 3.5.5.1
   2 H2O + 3-Indoleacetonitrile <-> NH3 + Indoleacetate  (cytosol)

5. N-Formyl-L-kynurenine amidohydrolase, EC 3.5.1.9
   H2O + N-Formylkynurenine <-> Formate + H+ + L-Kynurenine  (cytosol)

6. N-Formylanthranilate amidohydrolase, EC 3.5.1.9
   H2O + Formylanthranilate <-> Formate + H+ + Anthranilate  (cytosol)

7. Aryl-formylamine amidohydrolase, EC 3.5.1.9
   H2O + 5-Hydroxy-N-formylkynurenine <-> Formate + H+ + 5-Hydroxykynurenine  (cytosol)

8. L-Kynurenine hydrolase, EC 3.7.1.3
   H2O + L-Kynurenine -> L-Alanine + H+ + Anthranilate  (cytosol)

9. 3-Hydroxy-L-kynurenine hydrolase, EC 3.7.1.3
   H2O + 3-Hydroxy-L-kynurenine -> L-Alanine + H+ + 3-Hydroxyanthranilate  (cytosol)

10. Formylkynurenine hydrolase, EC 3.7.1.3
   H2O + N-Formylkynurenine -> L-Alanine + H+ + Formylanthranilate  (cytosol)

11. 2-Amino-3-carboxymuconate semialdehyde carboxy-lyase, EC 4.1.1.45
   2 H+ + 2-Amino-3-carboxymuconate semialdehyde <-> CO2 + 2-Aminomuconate semialdehyde  (cytosol)

Subsystem: Tryptophan metabolism